One subsystem of 225915.5 (emmamglass/ProbioticsAndWomensHealth), a genome-scale metabolic model of Paenibacillus timonensis: 4 reactions and 13 genes.
The model file names no subsystems; reactions are grouped by the subsystem or pathway that their identifiers have in BiGG, VMH, KEGG or MetaCyc, so a group may be only a fragment of its pathway.
Identifiers like pste:PSTEL_18765 are KEGG genes, often of other species, which seem to stand in for this genome's matching genes.

1. phenylacrylic acid decarboxylase, EC 4.1.1.-
   4-Coumarate + H+ → 4-Vinylphenol + CO2  (cytosol)
   Genes: pste:PSTEL_18765 or plut:EI981_10330

2. rxn02415, EC 4.1.1.-
   Caffeate + H+ → 3,4-Dihydroxystyrene + CO2  (cytosol)
   Genes: pste:PSTEL_18765 or plut:EI981_10330

3. Beta-D-Glucosyl-2-Coumarinate Glucohydrolase, EC 3.2.1.21
   beta-D-Glucosyl-2-coumarinate + H2O ⇌ 2-Coumarinate + beta-D-Glucose  (cytosol)
   Genes: gym:GYMC10_0390 or plut:EI981_02570 or dun:FDZ78_00815 or noa:BKM31_32915 or now:GBF35_11770 or mfol:DXT68_14260 or salh:HMF8227_00894 or lpk:LACPI_0678 or plut:EI981_07750 or plut:EI981_16815

4. S-Adenosyl-L-Methionine:Caffeoyl-Coa 3-O-Methyltransferase, EC 2.1.1.104
   5-Hydroxyferuloyl-CoA + S-Adenosyl-L-methionine ⇌ Sinapoyl-CoA + S-Adenosyl-homocysteine + H+  (cytosol)
   Genes: plen:EIM92_19210

Genes: pste:PSTEL_18765, plut:EI981_10330, gym:GYMC10_0390, plut:EI981_02570, dun:FDZ78_00815, noa:BKM31_32915, now:GBF35_11770, mfol:DXT68_14260, salh:HMF8227_00894, lpk:LACPI_0678, plut:EI981_07750, plut:EI981_16815, plen:EIM92_19210

Subsystem: Phenylpropanoid biosynthesis